Pathway: Glycerophospholipid metabolism - Stutzerimonas zhaodongensis
KEGG pathway pzd00564
Organism: Stutzerimonas zhaodongensis (Prokaryotes > Bacteria > other Gammaproteobacteria > Stutzerimonas)
The steps and any description are KEGG's general ones. This genome's genes are matched to them by orthology.
Class: Metabolism > Lipid metabolism

Phosphatidylethanolamine (PE) biosynthesis, PA => PS => PE (module M00093, complete in this genome)
1. Phosphatidate => CDP-diacylglycerol. CTP + Phosphatidate <=> Diphosphate + CDP-diacylglycerol (R01799, EC 2.7.7.41). Catalysed by phosphatidate cytidylyltransferase: KQ248_19775.
2. CDP-diacylglycerol => Phosphatidylserine. CDP-diacylglycerol + L-Serine <=> CMP + Phosphatidylserine (R01800, EC 2.7.8.8). Catalysed by CDP-diacylglycerol---serine O-phosphatidyltransferase: pssA (KQ248_10105).
3. Phosphatidylserine => Phosphatidylethanolamine. Phosphatidylserine <=> Phosphatidylethanolamine + CO2 (R02055, EC 4.1.1.65). Catalysed by phosphatidylserine decarboxylase: psd (KQ248_07610).

Further reactions
- 1,2-Diacyl-sn-glycerol => Phosphatidate. ATP + 1,2-Diacyl-sn-glycerol <=> ADP + Phosphatidate (R02240, EC 2.7.1.107). Catalysed by diacylglycerol kinase (ATP): KQ248_00545.
- sn-Glycero-3-phosphocholine => sn-Glycerol 3-phosphate + Choline. sn-Glycero-3-phosphocholine + H2O <=> Choline + sn-Glycerol 3-phosphate (R01030, EC 3.1.4.46). Catalysed by glycerophosphoryl diester phosphodiesterase: KQ248_06280, KQ248_19340.
- sn-Glycerol 3-phosphate <=> Glycerone phosphate. sn-Glycerol 3-phosphate + NAD+ <=> Glycerone phosphate + NADH + H+ (R00842, EC 1.1.1.94). Catalysed by glycerol-3-phosphate dehydrogenase (NAD(P)+): KQ248_13870.
- 1-Acyl-sn-glycerol 3-phosphate => Phosphatidate. Phosphatidate + CoA <=> 1-Acyl-sn-glycerol 3-phosphate + Acyl-CoA (R02241, EC 2.3.1.51). Catalysed by 1-acyl-sn-glycerol-3-phosphate acyltransferase: KQ248_03985.
- sn-Glycerol 3-phosphate <=> Glycerone phosphate. sn-Glycerol 3-phosphate + NADP+ <=> Glycerone phosphate + NADPH + H+ (R00844, EC 1.1.1.94). Catalysed by glycerol-3-phosphate dehydrogenase (NAD(P)+): KQ248_13870.
- sn-Glycerol 3-phosphate <=> Glycerone phosphate. sn-Glycerol 3-phosphate + FAD <=> Glycerone phosphate + FADH2 (R00848, EC 1.1.5.3). Catalysed by glycerol-3-phosphate dehydrogenase: glpD (KQ248_11745).
- sn-Glycerol 3-phosphate => 1-Acyl-sn-glycerol 3-phosphate. sn-Glycerol 3-phosphate + Acyl-CoA <=> 1-Acyl-sn-glycerol 3-phosphate + CoA (R00851, EC 2.3.1.15). Catalysed by glycerol-3-phosphate O-acyltransferase: plsB (KQ248_12205).
- sn-Glycerol 3-phosphate => 1-Acyl-sn-glycerol 3-phosphate. Acyl phosphate + sn-Glycerol 3-phosphate <=> 1-Acyl-sn-glycerol 3-phosphate + Orthophosphate (R12241, EC 2.3.1.275). Catalysed by acyl phosphate:glycerol-3-phosphate acyltransferase: plsY (KQ248_01225).
- Ethanolamine <=> Acetaldehyde. Ethanolamine <=> Acetaldehyde + Ammonia (R00749, EC 4.3.1.7). Catalysed by ethanolamine ammonia-lyase large subunit: KQ248_08835; ethanolamine ammonia-lyase small subunit: eutC (KQ248_08830).
- sn-Glycero-3-phosphoethanolamine => Ethanolamine + sn-Glycerol 3-phosphate. sn-Glycero-3-phosphoethanolamine + H2O <=> Ethanolamine + sn-Glycerol 3-phosphate (R01470, EC 3.1.4.46). Catalysed by glycerophosphoryl diester phosphodiesterase: KQ248_06280, KQ248_19340.
- CDP-diacylglycerol => Phosphatidylglycerophosphate. CDP-diacylglycerol + sn-Glycerol 3-phosphate <=> CMP + Phosphatidylglycerophosphate (R01801, EC 2.7.8.5). Catalysed by CDP-diacylglycerol---glycerol-3-phosphate 3-phosphatidyltransferase: pgsA (KQ248_15685).
- Phosphatidylglycerophosphate => Phosphatidylglycerol. Phosphatidylglycerophosphate + H2O <=> Phosphatidylglycerol + Orthophosphate (R02029, EC 3.1.3.27). Catalysed by phosphatidylglycerophosphatase A: KQ248_08680.
- Phosphatidylglycerol => Cardiolipin. 2 Phosphatidylglycerol <=> Cardiolipin + Glycerol (R07390, EC 2.7.8.-). Catalysed by cardiolipin synthase A/B: clsB (KQ248_15970), KQ248_21075.
- Phosphatidylglycerol => Cardiolipin. Phosphatidylglycerol + Phosphatidylethanolamine <=> Cardiolipin + Ethanolamine (R11062, EC 2.7.8.-). Catalysed by cardiolipin synthase C: KQ248_01790, KQ248_17150.

Modules complete in this genome
- Phosphatidylethanolamine (PE) biosynthesis, PA => PS => PE (M00093)
